Reactions with no subsystem in unclassified Alistipes (metagenomic species pangenome msp_1083) (part 3 of 3)
Subsystem of Gut microbiome atlas model msp_1083, a genome-scale metabolic model of unclassified Alistipes (metagenomic species pangenome msp_1083). It holds 485 reactions.

333. rxn07056, EC 3.5.1.1, 3.5.1.2, 3.5.1.3, 3.5.1.4, 3.5.1.5, 3.5.1.6, 3.5.1.12, 3.5.1.19, 3.5.1.20, 3.5.1.29, 3.5.1.30, 3.5.1.35, 3.5.1.38, 3.5.1.42, 3.5.1.43, 3.5.1.44
   H2O + Amide -> NH3 + Carboxylic acid  (cytosol)

334. 3-(indol-3-yl)pyruvate:ferredoxin oxidoreductase (rxn07193), EC 1.2.7.8
   CO2 + H+ + S-2-(Indol-3-yl)acetyl-CoA + Reducedferredoxin -> CoA + Indolepyruvate + Oxidizedferredoxin  (cytosol)

335. NADH:quinone oxidoreductase (rxn07251), EC 1.6.5.2
   NADH + H+ + Chinone -> NAD + Quinol  (cytosol)

336. protein N6-(octanoyl)lysine:sulfur sulfurtransferase (rxn07581), EC 2.8.1.8
   2 S-Adenosyl-L-methionine + 2 H2S + Protein N6-(octanoyl)lysine -> 2 L-Methionine + 2 5'-Deoxyadenosine + Protein N6-(lipoyl)lysine  (cytosol)

337. rxn07846, EC 4.6.1.-
   2 GTP <-> 2 PPi + cdiGMP  (cytosol)

338. 3-oxoacyl-[acyl-carrier-protein] reductase (n-C4:0) (rxn07994), EC 1.1.1.100
   NADPH + H+ + Acetoacetyl-ACP -> NADP + (R)-3-Hydroxyacyl-[acyl-carrier protein]  (cytosol)

339. 3-oxoacyl-[acyl-carrier-protein] synthase (n-C12:1) (rxn07997), EC 2.3.1.41
   H+ + Malonyl-acyl-carrierprotein- + cis-dec-3-enoyl-[acyl-carrier protein] -> CO2 + ACP + 3-oxo-cis-dodec-5-enoyl-[acyl-carrier protein]  (cytosol)

340. 3-oxoacyl-[acyl-carrier-protein] reductase (n-C12:1) (rxn07987), EC 1.1.1.100
   NADPH + H+ + 3-oxo-cis-dodec-5-enoyl-[acyl-carrier protein] -> NADP + (R)-3-hydroxy-cis-dodec-5-enoyl-[acyl-carrier protein]  (cytosol)

341. 3-oxoacyl-[acyl-carrier-protein] synthase (n-C18:0) (rxn08001), EC 2.3.1.41
   H+ + Malonyl-acyl-carrierprotein- + Palmitoyl-ACP -> CO2 + ACP + 3-Oxooctadecanoyl-[acyl-carrier protein]  (cytosol)

342. 3-oxoacyl-[acyl-carrier-protein] reductase (n-C18:0) (rxn07992), EC 1.1.1.100
   NADPH + H+ + 3-Oxooctadecanoyl-[acyl-carrier protein] -> NADP + R-3-Hydroxyoctadecanoyl-acyl-carrierprotein-  (cytosol)

343. enoyl-[acyl-carrier-protein] reductase (NADH) (n-C12:1) (rxn08386), EC 1.3.1.9
   NADH + H+ + trans-3-cis-5-dodecenoyl-[acyl-carrier protein] -> NAD + cis-dodec-5-enoyl-[acyl-carrier protein]  (cytosol)

344. 3-oxoacyl-[acyl-carrier-protein] synthase (n-C14:1) (rxn07998), EC 2.3.1.41
   H+ + Malonyl-acyl-carrierprotein- + cis-dodec-5-enoyl-[acyl-carrier protein] -> CO2 + ACP + 3-oxo-cis-myristol-7-eoyl-[acyl-carrier protein]  (cytosol)

345. 3-oxoacyl-[acyl-carrier-protein] reductase (n-C14:1) (rxn07989), EC 1.1.1.100
   NADPH + H+ + 3-oxo-cis-myristol-7-eoyl-[acyl-carrier protein] -> NADP + (R)-3-hydroxy-cis-myristol-7-eoyl-[acyl-carrier protein]  (cytosol)

346. enoyl-[acyl-carrier-protein] reductase (NADPH) (n-C12:1) (rxn08387), EC 1.3.1.10
   NADPH + H+ + trans-3-cis-5-dodecenoyl-[acyl-carrier protein] -> NADP + cis-dodec-5-enoyl-[acyl-carrier protein]  (cytosol)

347. enoyl-[acyl-carrier-protein] reductase (NADH) (n-C14:1) (rxn08390), EC 1.3.1.9
   NADH + H+ + trans-3-cis-7-myristoleoyl-[acyl-carrier protein] -> NAD + Tetradecenoyl-ACP  (cytosol)

348. 3-oxoacyl-[acyl-carrier-protein] synthase (n-C16:1) (rxn08000), EC 2.3.1.41
   H+ + Malonyl-acyl-carrierprotein- + Tetradecenoyl-ACP -> CO2 + ACP + 3-oxo-cis-palm-9-eoyl-[acyl-carrier protein]  (cytosol)

349. 3-oxoacyl-[acyl-carrier-protein] reductase (n-C16:1) (rxn07991), EC 1.1.1.100
   NADPH + H+ + 3-oxo-cis-palm-9-eoyl-[acyl-carrier protein] -> NADP + (R)-3-hydroxy-cis-palm-9-eoyl-[acyl-carrier protein]  (cytosol)

350. enoyl-[acyl-carrier-protein] reductase (NADPH) (n-C14:1) (rxn08391), EC 1.3.1.10
   NADPH + H+ + trans-3-cis-7-myristoleoyl-[acyl-carrier protein] -> NADP + Tetradecenoyl-ACP  (cytosol)

351. enoyl-[acyl-carrier-protein] reductase (NADH) (n-C16:1) (rxn08394), EC 1.3.1.9
   NADH + H+ + trans-3-cis-9-palmitoleoyl-[acyl-carrier protein] -> NAD + Hexadecenoyl-ACP  (cytosol)

352. 3-oxoacyl-[acyl-carrier-protein] synthase (n-C18:1) (rxn08002), EC 2.3.1.41
   H+ + Malonyl-acyl-carrierprotein- + Hexadecenoyl-ACP -> CO2 + ACP + 3-oxo-cis-vacc-11-enoyl-[acyl-carrier protein]  (cytosol)

353. 3-oxoacyl-[acyl-carrier-protein] reductase (n-C18:1) (rxn07993), EC 1.1.1.100
   NADPH + H+ + 3-oxo-cis-vacc-11-enoyl-[acyl-carrier protein] -> NADP + (R)-3-hydroxy-cis-vacc-11-enoyl-[acyl-carrier protein]  (cytosol)

354. enoyl-[acyl-carrier-protein] reductase (NADPH) (n-C16:1) (rxn08395), EC 1.3.1.10
   NADPH + H+ + trans-3-cis-9-palmitoleoyl-[acyl-carrier protein] -> NADP + Hexadecenoyl-ACP  (cytosol)

355. enoyl-[acyl-carrier-protein] reductase (NADH) (n-C18:0) (rxn08396), EC 1.3.1.9
   NADH + H+ + trans-octadec-2-enoyl-[acyl-carrier protein] -> NAD + Octadecanoyl-ACP  (cytosol)

356. enoyl-[acyl-carrier-protein] reductase (NADPH) (n-C18:0) (rxn08397), EC 1.3.1.10
   NADPH + H+ + trans-octadec-2-enoyl-[acyl-carrier protein] -> NADP + Octadecanoyl-ACP  (cytosol)

357. enoyl-[acyl-carrier-protein] reductase (NADH) (n-C18:1) (rxn08398), EC 1.3.1.9
   NADH + H+ + trans-3-cis-11-vacceoyl-[acyl-carrier protein] -> NAD + Octadecenoyl-ACP  (cytosol)

358. enoyl-[acyl-carrier-protein] reductase (NADPH) (n-C18:1) (rxn08399), EC 1.3.1.10
   NADPH + H+ + trans-3-cis-11-vacceoyl-[acyl-carrier protein] -> NADP + Octadecenoyl-ACP  (cytosol)

359. 3-hydroxyacyl-CoA dehydratase (3-hydroxyoctadecanoyl-CoA) (rxn08413), EC 4.2.1.17
   H2O + (2E)-Octadecenoyl-CoA -> (S)-3-Hydroxyoctadecanoyl-CoA  (cytosol)

360. fatty-acid-CoA ligase (decanoate transport via vectoral Co-A coupling) (rxn08448), EC 6.2.1.3
   ATP + CoA + H+ + Decanoate -> PPi + AMP + Decanoyl-CoA  (cytosol)

361. fatty-acid-CoA ligase (hexanoate transport via vectoral Co-A coupling) (rxn08456), EC 6.2.1.3
   ATP + CoA + H+ + Hexanoate -> PPi + AMP + Hexanoyl-CoA  (cytosol)

362. fatty-acid-CoA ligase (octanoate transport via vectoral Co-A coupling) (rxn08457), EC 6.2.1.3
   ATP + CoA + H+ + octanoate -> PPi + AMP + Octanoyl-CoA  (cytosol)

363. Glycerophosphodiester phosphodiesterase (Glycerophosphoserine) (rxn08668), EC 3.1.4.46
   H2O + Glycerophosphoserine -> L-Serine + Glycerol-3-phosphate  (cytosol)

364. Lysophospholipase L1 (2-acylglycerophosphoethanolamine, n-C12:0) (periplasm) (rxn08803), EC 3.1.1.5
   H2O + 1-Acyl-sn-glycero-3-phosphoethanolamine dodecanoyl -> H+ + Glycerophosphoethanolamine + ddca  (cytosol)

365. Lysophospholipase L1 (2-acylglycerophosphoethanolamine, n-C14:0) (periplasm) (rxn08804), EC 3.1.1.5
   H2O + 1-Acyl-sn-glycero-3-phosphoethanolamine tetradecanoyl -> H+ + Glycerophosphoethanolamine + Myristic acid  (cytosol)

366. Lysophospholipase L1 (2-acylglycerophosphoethanolamine, n-C14:1) (periplasm) (rxn08805), EC 3.1.1.5
   H2O + 1-Acyl-sn-glycero-3-phosphoethanolamine tetradec-7-enoyl -> H+ + Glycerophosphoethanolamine + tetradecenoate  (cytosol)

367. Lysophospholipase L1 (2-acylglycerophosphoethanolamine, n-C16:0) (periplasm) (rxn08806), EC 3.1.1.5
   H2O + 1-Acyl-sn-glycero-3-phosphoethanolamine hexadecanoyl -> H+ + Palmitate + Glycerophosphoethanolamine  (cytosol)

368. Lysophospholipase L1 (2-acylglycerophosphoethanolamine, n-C16:1) (periplasm) (rxn08807), EC 3.1.1.5
   H2O + 1-Acyl-sn-glycero-3-phosphoethanolamine hexadec-9-enoyl -> H+ + Glycerophosphoethanolamine + hexadecenoate  (cytosol)

369. Lysophospholipase L1 (2-acylglycerophosphoethanolamine, n-C18:0) (periplasm) (rxn08808), EC 3.1.1.5
   H2O + H+ + L-2-Lysophosphatidylethanolamine -> Glycerophosphoethanolamine + ocdca  (cytosol)

370. Lysophospholipase L1 (2-acylglycerophosphoethanolamine, n-C18:1) (periplasm) (rxn08809), EC 3.1.1.5
   H2O + L-2-Lysophosphatidylethanolamine -> H+ + Glycerophosphoethanolamine + octadecenoate  (cytosol)

371. Lysophospholipase L1 (2-acylglycerophosphoglycerol, n-C12:0) (periplasm) (rxn08810), EC 3.1.1.5
   H2O + 1-Acyl-sn-glycero-3-phosphoglycerol dodecanoyl -> H+ + ddca + Glycerophosphoglycerol  (cytosol)

372. Glycerophosphodiester phosphodiesterase (Glycerophosphoglycerol) (rxn08669), EC 3.1.4.46
   H2O + Glycerophosphoglycerol -> Glycerol-3-phosphate + Glycerol  (cytosol)

373. Lysophospholipase L1 (2-acylglycerophosphoglycerol, n-C14:0) (periplasm) (rxn08811), EC 3.1.1.5
   H2O + 1-Acyl-sn-glycero-3-phosphoglycerol tetradecanoyl -> H+ + Glycerophosphoglycerol + Myristic acid  (cytosol)

374. Lysophospholipase L1 (2-acylglycerophosphoglycerol, n-C14:1) (periplasm) (rxn08812), EC 3.1.1.5
   H2O + 1-Acyl-sn-glycero-3-phosphoglycerol tetradec-7-enoyl -> H+ + Glycerophosphoglycerol + tetradecenoate  (cytosol)

375. Lysophospholipase L1 (2-acylglycerophosphoglycerol, n-C16:0) (periplasm) (rxn08813), EC 3.1.1.5
   H2O + 1-Acyl-sn-glycero-3-phosphoglycerol hexadecanoyl -> H+ + Palmitate + Glycerophosphoglycerol  (cytosol)

376. Lysophospholipase L1 (2-acylglycerophosphoglycerol, n-C16:1) (periplasm) (rxn08814), EC 3.1.1.5
   H2O + 1-Acyl-sn-glycero-3-phosphoglycerol hexadec-9-enoyl -> H+ + Glycerophosphoglycerol + hexadecenoate  (cytosol)

377. Lysophospholipase L1 (2-acylglycerophosphoglycerol, n-C18:0) (periplasm) (rxn08815), EC 3.1.1.5
   H2O + 1-Acyl-sn-glycero-3-phosphoglycerol octadecanoyl -> H+ + ocdca + Glycerophosphoglycerol  (cytosol)

378. Lysophospholipase L1 (2-acylglycerophosphoglycerol, n-C18:1) (periplasm) (rxn08816), EC 3.1.1.5
   H2O + 1-Acyl-sn-glycero-3-phosphoglycerol octadec-11-enoyl -> H+ + Glycerophosphoglycerol + octadecenoate  (cytosol)

379. Lysophospholipase L2 (2-acylglycerophosphotidate, n-C12:0) (rxn08817), EC 3.1.1.5
   H2O + 2-dodecanoyl-sn-glycerol 3-phosphate -> H+ + Glycerol-3-phosphate + ddca  (cytosol)

380. Lysophospholipase L2 (2-acylglycerophosphotidate, n-C14:0) (rxn08818), EC 3.1.1.5
   H2O + 2-tetradecanoyl-sn-glycerol 3-phosphate -> H+ + Glycerol-3-phosphate + Myristic acid  (cytosol)

381. Lysophospholipase L2 (2-acylglycerophosphotidate, n-C14:1) (rxn08819), EC 3.1.1.5
   H2O + 2-tetradec-7-enoyl-sn-glycerol 3-phosphate -> H+ + Glycerol-3-phosphate + tetradecenoate  (cytosol)

382. Lysophospholipase L2 (2-acylglycerophosphotidate, n-C16:0) (rxn08820), EC 3.1.1.5
   H2O + 2-hexadecanoyl-sn-glycerol 3-phosphate -> H+ + Glycerol-3-phosphate + Palmitate  (cytosol)

383. Lysophospholipase L2 (2-acylglycerophosphotidate, n-C16:1) (rxn08821), EC 3.1.1.5
   H2O + 2-hexadec-9-enoyl-sn-glycerol 3-phosphate -> H+ + Glycerol-3-phosphate + hexadecenoate  (cytosol)

384. Lysophospholipase L2 (2-acylglycerophosphotidate, n-C18:0) (rxn08822), EC 3.1.1.5
   H2O + 2-octadecanoyl-sn-glycerol 3-phosphate -> H+ + Glycerol-3-phosphate + ocdca  (cytosol)

385. Lysophospholipase L2 (2-acylglycerophosphotidate, n-C18:1) (rxn08823), EC 3.1.1.5
   H2O + 2-octadec-11-enoyl-sn-glycerol 3-phosphate -> H+ + Glycerol-3-phosphate + octadecenoate  (cytosol)

386. Lysophospholipase L2 (2-acylglycerophosphoethanolamine, n-C12:0) (rxn08838), EC 3.1.1.5
   H2O + 2-Acyl-sn-glycero-3-phosphoethanolamine dodecanoyl -> H+ + Glycerophosphoethanolamine + ddca  (cytosol)

387. Lysophospholipase L2 (2-acylglycerophosphoethanolamine, n-C14:0) (rxn08839), EC 3.1.1.5
   H2O + 2-Acyl-sn-glycero-3-phosphoethanolamine tetradecanoyl -> H+ + Glycerophosphoethanolamine + Myristic acid  (cytosol)

388. Lysophospholipase L2 (2-acylglycerophosphoethanolamine, n-C14:1) (rxn08840), EC 3.1.1.5
   H2O + 2-Acyl-sn-glycero-3-phosphoethanolamine tetradec-7-enoyl -> H+ + Glycerophosphoethanolamine + tetradecenoate  (cytosol)

389. Lysophospholipase L2 (2-acylglycerophosphoethanolamine, n-C16:0) (rxn08841), EC 3.1.1.5
   H2O + 2-Acyl-sn-glycero-3-phosphoethanolamine (n-C16:0) -> H+ + Palmitate + Glycerophosphoethanolamine  (cytosol)

390. Lysophospholipase L2 (2-acylglycerophosphoethanolamine, n-C16:1) (rxn08842), EC 3.1.1.5
   H2O + 2-Acyl-sn-glycero-3-phosphoethanolamine hexadec-9-enoyl -> H+ + Glycerophosphoethanolamine + hexadecenoate  (cytosol)

391. Lysophospholipase L2 (2-acylglycerophosphoethanolamine, n-C18:0) (rxn08843), EC 3.1.1.5
   H2O + 2-Acyl-sn-glycero-3-phosphoethanolamine (n-C18:0) -> H+ + Glycerophosphoethanolamine + ocdca  (cytosol)

392. Lysophospholipase L2 (2-acylglycerophosphoethanolamine, n-C18:1) (rxn08844), EC 3.1.1.5
   H2O + 2-Acyl-sn-glycero-3-phosphoethanolamine octadec-11-enoyl -> H+ + Glycerophosphoethanolamine + octadecenoate  (cytosol)

393. Lysophospholipase L2 (2-acylglycerophosphoglycerol, n-C12:0) (rxn08845), EC 3.1.1.5
   H2O + 2-Acyl-sn-glycero-3-phosphoglycerol dodecanoyl -> H+ + ddca + Glycerophosphoglycerol  (cytosol)

394. Lysophospholipase L2 (2-acylglycerophosphoglycerol, n-C14:0) (rxn08846), EC 3.1.1.5
   H2O + 2-Acyl-sn-glycero-3-phosphoglycerol tetradecanoyl -> H+ + Glycerophosphoglycerol + Myristic acid  (cytosol)

395. Lysophospholipase L2 (2-acylglycerophosphoglycerol, n-C14:1) (rxn08847), EC 3.1.1.5
   H2O + 2-Acyl-sn-glycero-3-phosphoglycerol tetradec-7-enoyl -> H+ + Glycerophosphoglycerol + tetradecenoate  (cytosol)

396. Lysophospholipase L2 (2-acylglycerophosphoglycerol, n-C16:0) (rxn08848), EC 3.1.1.5
   H2O + 2-Acyl-sn-glycero-3-phosphoglycerol hexadecanoyl -> H+ + Palmitate + Glycerophosphoglycerol  (cytosol)

397. Lysophospholipase L2 (2-acylglycerophosphoglycerol, n-C16:1) (rxn08849), EC 3.1.1.5
   H2O + 2-Acyl-sn-glycero-3-phosphoglycerol hexadec-9-enoyl -> H+ + Glycerophosphoglycerol + hexadecenoate  (cytosol)

398. Lysophospholipase L2 (2-acylglycerophosphoglycerol, n-C18:0) (rxn08850), EC 3.1.1.5
   H2O + 2-Acyl-sn-glycero-3-phosphoglycerol octadecanoyl -> H+ + ocdca + Glycerophosphoglycerol  (cytosol)

399. Lysophospholipase L2 (2-acylglycerophosphoglycerol, n-C18:1) (rxn08851), EC 3.1.1.5
   H2O + 2-Acyl-sn-glycero-3-phosphoglycerol octadec-11-enoyl -> H+ + Glycerophosphoglycerol + octadecenoate  (cytosol)

400. Lysyl-tRNA synthetase (rxn08857), EC 6.1.1.6
   ATP + L-Lysine + H+ + tRNA(Lys) -> PPi + AMP + L-Lysine-tRNA (Lys)  (cytosol)

401. murein L,D-carboxypeptidase (murein5px4p) (periplasm) (rxn08926), EC 3.4.17.13
   H2O + two disacharide linked murein units, pentapeptide crosslinked tetrapeptide (A2pm->D-ala) (middle of chain) <-> Ala-Ala + two disacharide linked murein units, tripeptide crosslinked tetrapeptide (A2pm->D-ala) (middle of chain)  (cytosol)

402. murein L,D-carboxypeptidase (murein5p5p) (periplasm) (rxn08928), EC 3.4.17.13
   H2O + two linked disacharide pentapeptide murein units (uncrosslinked, middle of chain) <-> Ala-Ala + two linked disacharide pentapeptide and tripeptide murein units (uncrosslinked, middle of chain)  (cytosol)

403. murein L,D-carboxypeptidase (murein5px3p) (periplasm) (rxn08930), EC 3.4.17.13
   H2O + two disacharide linked murein units, pentapeptide corsslinked tripeptide (A2pm->A2pm) (middle of chain) <-> Ala-Ala + two disacharide linked murein units, tripeptide crosslinked tripeptide (A2pm->A2pm) (middle of chain)  (cytosol)

404. 5'-nucleotidase (dIMP) (rxn09010), EC 3.1.3.5
   H2O + dIMP -> Phosphate + H+ + Deoxyinosine  (cytosol)

405. Nucleoside triphosphate tripolyhydrolase (rxn09016), EC 3.1.5.1
   H2O + GTP -> H+ + Guanosine + Triphosphate  (cytosol)

406. phosphatidylglycerol phosphate phosphatase (n-C14:0) (rxn09101), EC 3.1.3.27
   H2O + Phosphatidylglycerophosphate didodecanoyl -> Phosphate + H+ + Phosphatidylglycerol didodecanoyl  (cytosol)

407. phosphatidylglycerol phosphate phosphatase (n-C14:0) (rxn09102), EC 3.1.3.27
   H2O + Phosphatidylglycerophosphate ditetradecanoyl -> Phosphate + H+ + Phosphatidylglycerol ditetradecanoyl  (cytosol)

408. phosphatidylglycerol phosphate phosphatase (n-C14:1) (rxn09103), EC 3.1.3.27
   H2O + Phosphatidylglycerophosphate ditetradec-7-enoyl -> Phosphate + H+ + Phosphatidylglycerol ditetradec-7-enoyl  (cytosol)

409. phosphatidylglycerol phosphate phosphatase (n-C16:0) (rxn09104), EC 3.1.3.27
   H2O + Phosphatidylglycerophosphate dihexadecanoyl -> Phosphate + H+ + Phosphatidylglycerol dihexadecanoyl  (cytosol)

410. phosphatidylglycerol phosphate phosphatase (n-C16:1) (rxn09105), EC 3.1.3.27
   H2O + Phosphatidylglycerophosphate dihexadec-9-enoyl -> Phosphate + H+ + Phosphatidylglycerol dihexadec-9-enoyl  (cytosol)

411. phosphatidylglycerol phosphate phosphatase (n-C18:0) (rxn09106), EC 3.1.3.27
   H2O + Phosphatidylglycerophosphate dioctadecanoyl -> Phosphate + H+ + Phosphatidylglycerol dioctadecanoyl  (cytosol)

412. phosphatidylglycerol phosphate phosphatase (n-C18:1) (rxn09107), EC 3.1.3.27
   H2O + Phosphatidylglycerophosphate dioctadec-11-enoyl -> Phosphate + H+ + Phosphatidylglycerol dioctadec-11-enoyl  (cytosol)

413. UDP-N-acetyl-D-galactosamine pyrophosphohydrolase (periplasm) (rxn09340), EC 3.6.1.45
   H2O + UDP-N-acetyl-D-galactosamine -> UMP + N-Acetyl-D-galactosamine 1-phosphate  (cytosol)

414. N-acetyl-D-galactosamine 1-phosphatase (periplasm) (rxn08035), EC 3.1.3.10
   H2O + N-Acetyl-D-galactosamine 1-phosphate -> Phosphate + H+ + N-Acetyl-D-chondrosamine  (cytosol)

415. UDP-N-acetyl-D-glucosamine pyrophosphohydrolase (periplasm) (rxn09341), EC 3.6.1.45
   H2O + UDP-N-acetylglucosamine -> UMP + N-Acetyl-D-glucosamine1-phosphate  (cytosol)

416. N-acetyl-D-glucosamine 1-phosphatase (periplasm) (rxn08038), EC 3.1.3.10
   H2O + N-Acetyl-D-glucosamine1-phosphate -> Phosphate + H+ + N-Acetyl-D-glucosamine  (cytosol)

417. UDPgalactose pyrophosphohydrolase (rxn09348), EC 3.6.1.45
   H2O + UDP-galactose -> UMP + D-Galactose 1-phosphate  (cytosol)

418. D-galactose 1-phosphatase (rxn08571), EC 3.1.3.10
   H2O + D-Galactose 1-phosphate -> Phosphate + H+ + Galactose  (cytosol)

419. UDP-D-glucuronate pyrophosphohydrolase (periplasm) (rxn09355), EC 3.6.1.45
   H2O + UDPglucuronate -> UMP + D-Glucuronate 1-phosphate  (cytosol)

420. 1,4-alpha-glucan branching enzyme (rxn09399), EC 2.4.1.18
   Amylose <-> Glycogen  (cytosol)

421. cpd00155 phosphorylase (rxn05740), EC 2.4.1.1
   Phosphate + H+ + Glycogen <-> Glucose-1-phosphate + glycogen(n-1)  (cytosol)

422. glycogen phosphorylase (rxn10363), EC 2.4.1.1
   Phosphate + H+ + branching glycogen <-> Glucose-1-phosphate + glycogen(n-1)branch  (cytosol)

423. glycogen synthase (ADPGlc) (rxn08615), EC 2.4.1.21
   ADPglucose + glycogen(n-1) <-> ADP + Glycogen  (cytosol)

424. 1,4-alpha-glucan branching enzyme (glycogen -> bglycogen) (rxn08605), EC 2.4.1.18
   Glycogen <-> branching glycogen  (cytosol)

425. glycogen synthase (UDPGlc) (rxn09398), EC 2.4.1.11
   UDP-glucose + glycogen(n-1) <-> UDP + Glycogen  (cytosol)

426. methyisocitrate lyase, mitochondrial (rxn09402), EC 4.1.3.30
   2-Methylcitrate -> Pyruvate + Succinate  (cytosol)

427. glutamate-5-semialdehyde dehydrogenase (rxn09412), EC 1.2.1.41
   NADH + L-Glutamyl 5-phosphate <-> NAD + Phosphate + L-Glutamate5-semialdehyde  (cytosol)

428. fatty-acid--CoA ligase (n-C26:0), peroxisomal (rxn09445), EC 6.2.1.3
   ATP + CoA + H+ + hexacosanoate -> PPi + AMP + Hexacosanoyl-CoA  (cytosol)

429. fatty-acid--CoA ligase (n-C24:0), peroxisomal (rxn09446), EC 6.2.1.3
   ATP + CoA + H+ + tetracosanoate -> PPi + AMP + Lignoceroyl-CoA  (cytosol)

430. fatty-acid--CoA ligase (octadecynoate) (rxn09447), EC 6.2.1.3
   ATP + CoA + H+ + octadecynoate -> PPi + AMP + Octadecynoyl-CoA  (cytosol)

431. 3-hydroxyacyl-CoA dehydratase (3-hydroxyhexacosyl-CoA), peroxisomal (rxn09473), EC 4.2.1.17
   H2O + trans-Hexacos-2-enoyl-CoA <-> (S)-3-Hydroxyhexacosyl-CoA  (cytosol)

432. 4-amino-5-hydroxymethyl-2-methylpyrimidine synthetase (rxn09633)
   AIR -> Phosphate + Glycolaldehyde + Toxopyrimidine  (cytosol)

433. dihydroxy-acid dehydratase (2,3-dihydroxy-3-methylpentanoate) (rxn09889), EC 4.2.1.9
   2,3-Dihydroxy-3-methylvalerate -> H2O + (R)-2-Oxo-3-methylpentanoate  (cytosol)

434. alpha-amylase (rxn09952), EC 3.2.1.1
   Starch <-> Dextrin  (cytosol)

435. alpha-N-arabinofuranosidase (rxn09988), EC 3.2.1.55
   2 H2O + Arabinan <-> 3 L-Arabinose  (cytosol)

436. xylan 1,4-beta-xylosidase (rxn09995), EC 3.2.1.37
   H2O + 1,4-beta-D-Xylan <-> Xylose  (cytosol)

437. dCMP deaminase (CMP) (rxn10054), EC 3.5.4.12
   H2O + CMP + H+ -> NH3 + UMP  (cytosol)

438. NAD kinase (GTP) (rxn10056), EC 2.7.1.23
   NAD + GTP -> NADP + GDP  (cytosol)

439. NAD kinase (dGTP) (rxn10058), EC 2.7.1.23
   NAD + dGTP -> NADP + dGDP  (cytosol)

440. NAD kinase (dTTP) (rxn10060), EC 2.7.1.23
   NAD + TTP -> NADP + dTDP  (cytosol)

441. cob(I)alamin adenosyltransferase (rxn10091), EC 2.5.1.17
   H2O + ATP + Cbl <-> Phosphate + PPi + Calomide  (cytosol)

442. Phosphatidylglycerol phosphate phosphatase (Ecoli) (rxn10107), EC 3.1.3.27
   H2O + Phosphatidylglycerophosphate -> Phosphate + H+ + Phospatidylglycerol (Ecoli)  (cytosol)

443. CDP-glycerol:poly(glycerophosphate) glycerophosphotransferase (rxn10192), EC 2.7.8.12
   45 CDPglycerol + N-Acetyl-beta-D-mannosaminyl-1,4-N-acetyl-D- glucosaminyldiphosphoundecaprenol -> 45 CMP + Prenol-45n teichoic acid  (cytosol)

444. isoheptadecanoyl-phosphatidylserine decarboxylase (rxn10232), EC 4.1.1.65
   CO2 + Diisoheptadecanoylphosphatidylethanolamine -> 2 H+ + Diisoheptadecanoylphosphatidylserine  (cytosol)

445. anteisoheptadecanoyl-phosphatidylserine decarboxylase (rxn10233), EC 4.1.1.65
   CO2 + Dianteisoheptadecanoylphosphatidylethanolamine -> 2 H+ + Dianteisoheptadecanoylphosphatidylserine  (cytosol)

446. isotetradecanoyl-phosphatidylserine decarboxylase (rxn10234), EC 4.1.1.65
   CO2 + Diisotetradecanoylphosphatidylethanolamine -> 2 H+ + Diisotetradecanoylphosphatidylserine  (cytosol)

447. isopentadecanoyl-phosphatidylserine decarboxylase (rxn10235), EC 4.1.1.65
   CO2 + Diisopentadecanoylphosphatidylethanolamine -> 2 H+ + Diisopentadecanoylphosphatidylserine  (cytosol)

448. anteisopentadecanoyl-phosphatidylserine decarboxylase (rxn10236), EC 4.1.1.65
   CO2 + Dianteisopentadecanoylphosphatidylethanolamine -> 2 H+ + Dianteisopentadecanoylphosphatidylserine  (cytosol)

449. isohexadecanoyl-phosphatidylserine decarboxylase (rxn10237), EC 4.1.1.65
   CO2 + Diisohexadecanoylphosphatidylethanolamine -> 2 H+ + Diisohexadecanoylphosphatidylserine  (cytosol)

450. isoheptadecanoyl-Phosphatidylglycerophosphate phosphohydrolase (rxn10265), EC 3.1.3.27
   H2O + Diisoheptadecanoylphosphatidylglycerophosphate -> Phosphate + H+ + Diisoheptadecanoylphosphatidylglycerol  (cytosol)

451. anteisoheptadecanoyl-Phosphatidylglycerophosphate phosphohydrolase (rxn10266), EC 3.1.3.27
   H2O + Dianteisoheptadecanoylphosphatidylglycerophosphate -> Phosphate + H+ + Dianteisoheptadecanoylphosphatidylglycerol  (cytosol)

452. isotetradecanoyl-Phosphatidylglycerophosphate phosphohydrolase (rxn10267), EC 3.1.3.27
   H2O + Diisotetradecanoylphosphatidylglycerophosphate -> Phosphate + H+ + Diisotetradecanoylphosphatidylglycerol  (cytosol)

453. isopentadecanoyl-Phosphatidylglycerophosphate phosphohydrolase (rxn10268), EC 3.1.3.27
   H2O + Diisopentadecanoylphosphatidylglycerophosphate -> Phosphate + H+ + Diisopentadecanoylphosphatidylglycerol  (cytosol)

454. anteisopentadecanoyl-Phosphatidylglycerophosphate phosphohydrolase (rxn10269), EC 3.1.3.27
   H2O + Dianteisopentadecanoylphosphatidylglycerophosphate -> Phosphate + H+ + Dianteisopentadecanoylphosphatidylglycerol  (cytosol)

455. isohexadecanoyl-Phosphatidylglycerophosphate phosphohydrolase (rxn10270), EC 3.1.3.27
   H2O + Diisohexadecanoylphosphatidylglycerophosphate -> Phosphate + H+ + Diisohexadecanoylphosphatidylglycerol  (cytosol)

456. palmitoyl-lipoteichoic acid synthesis (n=24), linked, unsubstituted (rxn10289), EC 2.7.8.12
   24 CDPglycerol + Diglucosyl-1,2 dipalmitoylglycerol -> 24 CMP + Palmitoyllipoteichoic acid (n=24), linked, unsubstituted  (cytosol)

457. myristoyl-lipoteichoic acid synthesis (n=24), linked, unsubstituted (rxn10290), EC 2.7.8.12
   24 CDPglycerol + Diglucosyl-1,2 dimyristoylglycerol -> 24 CMP + Myristoyllipoteichoic acid (n=24), linked, unsubstituted  (cytosol)

458. stearoyl-lipoteichoic acid synthesis (n=24), linked, unsubstituted (rxn10291), EC 2.7.8.12
   24 CDPglycerol + Diglucosyl-1,2 distearoylglycerol -> 24 CMP + Stearoyllipoteichoic acid (n=24), linked, unsubstituted  (cytosol)

459. isoheptadecanoyl-lipoteichoic acid synthesis (n=24), linked, unsubstituted (rxn10292), EC 2.7.8.12
   24 CDPglycerol + Diglucosyl-1,2 diisoheptadecanoylglycerol -> 24 CMP + Isoheptadecanoyllipoteichoic acid (n=24), linked, unsubstituted  (cytosol)

460. anteisoheptadecanoyl-lipoteichoic acid synthesis (n=24), linked, unsubstituted (rxn10293), EC 2.7.8.12
   24 CDPglycerol + Diglucosyl-1,2 dianteisoheptadecanoylglycerol -> 24 CMP + Anteisoheptadecanoyllipoteichoic acid (n=24), linked, unsubstituted  (cytosol)

461. isotetradecanoyl-lipoteichoic acid synthesis (n=24), linked, unsubstituted (rxn10294), EC 2.7.8.12
   24 CDPglycerol + Diglucosyl-1,2 diisotetradecanoylglycerol -> 24 CMP + Isotetradecanoyllipoteichoic acid (n=24), linked, unsubstituted  (cytosol)

462. isopentadecanoyl-lipoteichoic acid synthesis (n=24), linked, unsubstituted (rxn10295), EC 2.7.8.12
   24 CDPglycerol + Diglucosyl-1,2 diisopentadecanoylglycerol -> 24 CMP + Isopentadecanoyllipoteichoic acid (n=24), linked, unsubstituted  (cytosol)

463. anteisopentadecanoyl-lipoteichoic acid synthesis (n=24), linked, unsubstituted (rxn10296), EC 2.7.8.12
   24 CDPglycerol + Diglucosyl-1,2 dianteisopentadecanoylglycerol -> 24 CMP + Anteisopentadecanoyllipoteichoic acid (n=24), linked, unsubstituted  (cytosol)

464. isohexadecanoyl-lipoteichoic acid synthesis (n=24), linked, unsubstituted (rxn10297), EC 2.7.8.12
   24 CDPglycerol + Diglucosyl-1,2 diisohexadecanoylglycerol -> 24 CMP + Isohexadecanoyllipoteichoic acid (n=24), linked, unsubstituted  (cytosol)

465. S-Adenosyl-L-methionine:tRNA (guanine-N1-)-methyltransferase (rxn11548), EC 2.1.1.31
   S-Adenosyl-L-methionine + tRNA guanine -> S-Adenosyl-homocysteine + H+ + tRNA containing N1-methylguanine  (cytosol)

466. S-Adenosyl-L-methionine:tRNA (guanine-N7-)-methyltransferase (rxn11550), EC 2.1.1.33
   S-Adenosyl-L-methionine + tRNA guanine -> S-Adenosyl-homocysteine + tRNA containing N7-methylguanine  (cytosol)

467. S-Adenosyl-L-methionine:tRNA (guanosine-2'-O-)-methyltransferase (rxn11564), EC 2.1.1.34
   S-Adenosyl-L-methionine + tRNA guanine -> S-Adenosyl-homocysteine + H+ + tRNA containing 2'-O-methylguanosine  (cytosol)

468. rxn11599, EC 3.5.2.6
   H2O + Penicillin G -> H+ + Benzylpenicilloic acid  (cytosol)

469. 4-(phosphonooxy)threonine:NAD oxidoreductase (rxn11663), EC 1.1.1.262
   NAD + 4-(Phosphonooxy)-threonine <-> NADH + CO2 + 3-Amino-2-oxopropyl phosphate  (cytosol)

470. ferrochelatase (rxn12218)
   Fe2+ + Protoporphyrin <-> Heme + 2 H+  (cytosol)

471. (3R)-3-Hydroxyacyl-CoA:NADP+ oxidoreductase (rxn12767), EC 1.1.1.36
   NADPH + H+ + 3-Oxodecanoyl-CoA <-> NADP + (R)-Hydroxydecanoyl-CoA  (cytosol)

472. (R)-Hydroxyacyl-CoA:NADP oxidoreductase (rxn12768), EC 1.1.1.36
   NADPH + H+ + 3-Oxododecanoyl-CoA <-> NADP + (R)-3-Hydroxydodecanoyl-CoA  (cytosol)

473. (3R)-3-Hydroxyacyl-CoA:NADP+ oxidoreductase (rxn12769), EC 1.1.1.36
   NADPH + H+ + 3-Oxotetradecanoyl-CoA <-> NADP + (R)-3-hydroxytetradecanoyl-coa  (cytosol)

474. (3R)-3-Hydroxyacyl-CoA:NADP+ oxidoreductase (rxn12770), EC 1.1.1.36
   NADPH + H+ + 3-Oxohexanoyl-CoA <-> NADP + (R)-Hydroxyhexanoyl-CoA  (cytosol)

475. (3R)-3-Hydroxyacyl-CoA:NADP+ oxidoreductase (rxn12771), EC 1.1.1.36
   NADPH + H+ + 3-Oxooctanoyl-CoA <-> NADP + (R)-Hydroxyoctanoyl-CoA  (cytosol)

476. 3-Hydroxybutyryl-CoA-hydratase (rxn13420)
   H2O + Crotonyl-CoA <-> 3-Hydroxybutyryl-CoA  (cytosol)

477. 3-Hydroxybutyryl-CoA-reductase (rxn13421)
   NAD + 3-Hydroxybutyryl-CoA <-> NADH + H+ + Acetoacetyl-CoA  (cytosol)

478. ferredoxin-NADP reductase (rxn13705), EC 1.18.1.2
   NADP + H+ + ferrodoxin (reduced form 4:2) <-> NADPH + ferrodoxin (oxidized form 4:2)  (cytosol)

479. proline oxidase (rxn13741), EC 1.5.1.2
   L-Proline + Ubiquinone-8 -> H+ + 1-Pyrroline-5-carboxylate + Ubiquinol-8  (cytosol)

480. Spermidine dehydrogenase (rxn13906)
   4-Aminobutanal + 1,3-Propanediamine + FADH2 -> H2O + FAD + Spermidine  (cytosol)

481. Peptidoglycan subunit synthesis (rxn13936)
   2 Undecaprenyl-diphospho-N-acetylmuramoyl--N-acetylglucosamine-L-ala-D-glu-meso-2-6-diaminopimeloyl-D-ala-D-ala -> 2 H+ + 2 Bactoprenyl diphosphate + two linked disacharide pentapeptide murein units (uncrosslinked, middle of chain)  (cytosol)

482. ATP:N-acetyl-D-hexosamine 1-phosphotransferase (rxn14093), EC 2.7.1.162
   ATP + N-Acetyl-D-hexosamine <-> ADP + N-Acetyl-alpha-D-hexosamine 1-phosphate  (cytosol)

483. [enzyme]-S-sulfanylcysteine:tRNA-uridine sulfurtransferase(ATP-hydrolysing) (rxn14132), EC 2.8.1.4
   ATP + tRNA uridine + C15812 <-> PPi + AMP + C15811 + tRNA containing s2U  (cytosol)

484. ATP:[protein]-L-tyrosine O-phosphotransferase (receptor-type) (rxn06181), EC 2.7.10.1, 2.7.10.2, 2.7.12.1, 2.7.12.2
   ATP + Protein tyrosine -> ADP + Protein tyrosine phosphate  (cytosol)

485. Protein-tyrosine-phosphate phosphohydrolase (rxn06182), EC 3.1.3.48
   H2O + Protein tyrosine phosphate -> Phosphate + H+ + Protein tyrosine  (cytosol)